MapMan bin: Protein translocation > chloroplast > inner envelope TIC translocation system > translocation channel (Tic110)
Species: Davidia involucrata
Database: MapMan bin assignment (PLAZA 5.0)
Identifier: 23.1.3.2
Parent bin: Protein translocation > chloroplast > inner envelope TIC translocation system

Genes assigned to this bin (3):
- Dinv12255
- Dinv12256
- Dinv28708
